A KEGG organism pathway
Organism: Methylovorus sp. MP688 (Prokaryotes > Bacteria > Betaproteobacteria > Methylovorus)
The steps and any description are KEGG's general ones. This genome's genes are matched to them by orthology.

Reactions:
L-Tyrosine => L-Tyrosyl-tRNA(Tyr). ATP + L-Tyrosine + tRNA(Tyr) <=> AMP + Diphosphate + L-Tyrosyl-tRNA(Tyr) (R02918, EC 6.1.1.1). Catalysed by tyrosyl-tRNA synthetase: tyrS (MPQ_0067).
L-Alanine => L-Alanyl-tRNA. ATP + L-Alanine + tRNA(Ala) <=> AMP + Diphosphate + L-Alanyl-tRNA (R03038, EC 6.1.1.7). Catalysed by alanyl-tRNA synthetase: alaS (MPQ_2141).
L-Arginine => L-Arginyl-tRNA(Arg). ATP + L-Arginine + tRNA(Arg) <=> AMP + Diphosphate + L-Arginyl-tRNA(Arg) (R03646, EC 6.1.1.19). Catalysed by arginyl-tRNA synthetase: argS (MPQ_2750).
L-Asparaginyl-tRNA(Asn) => L-Aspartyl-tRNA(Asn). L-Asparaginyl-tRNA(Asn) + L-Glutamate + Orthophosphate + ADP <=> L-Aspartyl-tRNA(Asn) + L-Glutamine + ATP + H2O (R04212, EC 6.3.5.6). Catalysed by aspartyl-tRNA(Asn)/glutamyl-tRNA(Gln) amidotransferase subunit A: MPQ_2479; aspartyl-tRNA(Asn)/glutamyl-tRNA(Gln) amidotransferase subunit B: gatB (MPQ_2478); aspartyl-tRNA(Asn)/glutamyl-tRNA(Gln) amidotransferase subunit C: gatC (MPQ_2480).
L-Cysteine => L-Cysteinyl-tRNA(Cys). ATP + L-Cysteine + tRNA(Cys) <=> AMP + Diphosphate + L-Cysteinyl-tRNA(Cys) (R03650, EC 6.1.1.16). Catalysed by cysteinyl-tRNA synthetase: cysS (MPQ_2202).
L-Glutamine => Glutaminyl-tRNA. ATP + L-Glutamine + tRNA(Gln) <=> AMP + Diphosphate + Glutaminyl-tRNA (R03652, EC 6.1.1.18). Catalysed by glutaminyl-tRNA synthetase: glnS (MPQ_0684).
Glutaminyl-tRNA => L-Glutamyl-tRNA(Gln). Glutaminyl-tRNA + L-Glutamate + Orthophosphate + ADP <=> L-Glutamyl-tRNA(Gln) + L-Glutamine + ATP + H2O (R03905, EC 6.3.5.7). Catalysed by aspartyl-tRNA(Asn)/glutamyl-tRNA(Gln) amidotransferase subunit A: MPQ_2479; aspartyl-tRNA(Asn)/glutamyl-tRNA(Gln) amidotransferase subunit B: gatB; aspartyl-tRNA(Asn)/glutamyl-tRNA(Gln) amidotransferase subunit C: gatC.
Glycine => Glycyl-tRNA(Gly). ATP + Glycine + tRNA(Gly) <=> AMP + Diphosphate + Glycyl-tRNA(Gly) (R03654, EC 6.1.1.14). Catalysed by glycyl-tRNA synthetase alpha chain: glyQ (MPQ_2077); glycyl-tRNA synthetase beta chain: glyS (MPQ_2078).
L-Histidine => L-Histidyl-tRNA(His). ATP + L-Histidine + tRNA(His) <=> AMP + Diphosphate + L-Histidyl-tRNA(His) (R03655, EC 6.1.1.21). Catalysed by histidyl-tRNA synthetase: hisS (MPQ_1714).
L-Isoleucine => L-Isoleucyl-tRNA(Ile). ATP + L-Isoleucine + tRNA(Ile) <=> AMP + Diphosphate + L-Isoleucyl-tRNA(Ile) (R03656, EC 6.1.1.5). Catalysed by isoleucyl-tRNA synthetase: ileS (MPQ_0546).
L-Leucine => L-Leucyl-tRNA. ATP + L-Leucine + tRNA(Leu) <=> AMP + Diphosphate + L-Leucyl-tRNA (R03657, EC 6.1.1.4). Catalysed by leucyl-tRNA synthetase: leuS (MPQ_0599).
L-Lysine => L-Lysyl-tRNA. ATP + L-Lysine + tRNA(Lys) <=> AMP + Diphosphate + L-Lysyl-tRNA (R03658, EC 6.1.1.6). Catalysed by lysyl-tRNA synthetase, class II: lysU (MPQ_1867).
L-Methionine => L-Methionyl-tRNA. ATP + L-Methionine + tRNA(Met) <=> AMP + Diphosphate + L-Methionyl-tRNA (R03659, EC 6.1.1.10). Catalysed by methionyl-tRNA synthetase: metG (MPQ_1153).
L-Methionyl-tRNA + 10-Formyltetrahydrofolate <=> Tetrahydrofolate + N-Formylmethionyl-tRNA (R03940, EC 2.1.2.9). Catalysed by methionyl-tRNA formyltransferase: fmt (MPQ_0196).
L-Phenylalanine => L-Phenylalanyl-tRNA(Phe). ATP + L-Phenylalanine + tRNA(Phe) <=> AMP + Diphosphate + L-Phenylalanyl-tRNA(Phe) (R03660, EC 6.1.1.20). Catalysed by phenylalanyl-tRNA synthetase alpha chain: pheS (MPQ_0757); phenylalanyl-tRNA synthetase beta chain: pheT (MPQ_0758).
L-Proline => L-Prolyl-tRNA(Pro). ATP + L-Proline + tRNA(Pro) <=> AMP + Diphosphate + L-Prolyl-tRNA(Pro) (R03661, EC 6.1.1.15). Catalysed by prolyl-tRNA synthetase: proS (MPQ_2234).
L-Serine => L-Seryl-tRNA(Ser). ATP + L-Serine + tRNA(Ser) <=> AMP + Diphosphate + L-Seryl-tRNA(Ser) (R03662, EC 6.1.1.11). Catalysed by seryl-tRNA synthetase: serS (MPQ_1262).
L-Threonine => L-Threonyl-tRNA(Thr). ATP + L-Threonine + tRNA(Thr) <=> AMP + Diphosphate + L-Threonyl-tRNA(Thr) (R03663, EC 6.1.1.3). Catalysed by threonyl-tRNA synthetase: thrS (MPQ_0753).
L-Tryptophan => L-Tryptophanyl-tRNA(Trp). ATP + L-Tryptophan + tRNA(Trp) <=> AMP + Diphosphate + L-Tryptophanyl-tRNA(Trp) (R03664, EC 6.1.1.2). Catalysed by tryptophanyl-tRNA synthetase: trpS (MPQ_0960).
L-Valine => L-Valyl-tRNA(Val). ATP + L-Valine + tRNA(Val) <=> AMP + Diphosphate + L-Valyl-tRNA(Val) (R03665, EC 6.1.1.9). Catalysed by valyl-tRNA synthetase: valS (MPQ_0101).
L-Aspartate => L-Aspartyl-tRNA(Asp). tRNA(Asp) + L-Aspartate + ATP <=> L-Aspartyl-tRNA(Asp) + Diphosphate + AMP (R05577, EC 6.1.1.12). Catalysed by aspartyl-tRNA synthetase: aspS (MPQ_2396).
L-Glutamate => L-Glutamyl-tRNA(Glu). tRNA(Glu) + L-Glutamate + ATP <=> L-Glutamyl-tRNA(Glu) + Diphosphate + AMP (R05578, EC 6.1.1.17). Catalysed by glutamyl-tRNA synthetase: MPQ_1693.
L-Serine => L-Seryl-tRNA(Sec). ATP + L-Serine + tRNA(Sec) <=> AMP + Diphosphate + L-Seryl-tRNA(Sec) (R08218, EC 6.1.1.11). Catalysed by seryl-tRNA synthetase: serS.

Other genes on the map:
MPQ_0070: tRNA-Ala [K14218]
MPQ_0672: tRNA-Ala [K14218]
MPQ_1393: tRNA-Ala [K14218]
MPQ_0084: tRNA-Arg [K14219]
MPQ_1086: tRNA-Arg [K14219]
MPQ_2144: tRNA-Arg [K14219]
MPQ_2227: tRNA-Arg [K14219]
MPQ_1334: tRNA-Asn [K14220]
MPQ_1335: tRNA-Asn [K14220]
MPQ_1533: tRNA-Asp [K14221]
MPQ_2421: tRNA-Asp [K14221]
MPQ_1051: tRNA-Cys [K14222]
MPQ_2034: tRNA-Gln [K14223]
MPQ_1392: tRNA-Glu [K14224]
MPQ_0303: tRNA-Gly [K14225]
MPQ_1050: tRNA-Gly [K14225]
MPQ_2739: tRNA-Gly [K14225]
MPQ_0085: tRNA-His [K14226]
MPQ_0069: tRNA-Ile [K14227]
MPQ_0671: tRNA-Ile [K14227]
MPQ_0704: tRNA-Leu [K14228]
MPQ_1062: tRNA-Leu [K14228]
MPQ_1540: tRNA-Leu [K14228]
MPQ_1722: tRNA-Leu [K14228]
MPQ_2230: tRNA-Leu [K14228]
MPQ_0864: tRNA-Lys [K14229]
MPQ_2178: tRNA-Lys [K14229]
MPQ_0669: tRNA-Met [K14230]
MPQ_2039: tRNA-Met [K14230]
MPQ_2316: tRNA-Met [K14230]
MPQ_0143: tRNA-Phe [K14231]
MPQ_0083: tRNA-Pro [K14232]
MPQ_0722: tRNA-Pro [K14232]
MPQ_0761: tRNA-Pro [K14232]
MPQ_1268: tRNA-Ser [K14233]
MPQ_1490: tRNA-Ser [K14233]
MPQ_1671: tRNA-Ser [K14233]
MPQ_2143: tRNA-Ser [K14233]
MPQ_0301: tRNA-Thr [K14234]
MPQ_0304: tRNA-Thr [K14234]
MPQ_2388: tRNA-Thr [K14234]
MPQ_0306: tRNA-Trp [K14235]
MPQ_0302: tRNA-Tyr [K14236]
MPQ_0728: tRNA-Val [K14237]
MPQ_1534: tRNA-Val [K14237]
MPQ_2422: tRNA-Val [K14237]

This pathway is Aminoacyl-tRNA biosynthesis - Methylovorus sp. MP688.
KEGG pathway mep00970
Class: Genetic Information Processing > Translation
